Prkcg
Organism: Mus musculus (translated from human by orthology)
Evidence: text mining, prediction, high-throughput screens or automatic expansion of pathway diagrams; not curated as such by hand
Identifier: P63318
Protein name: Protein kinase C gamma type

Text-mined or predicted regulation:
1. Sp1 induces transcription of Prkcg [ExTRI; PMID 11060301, 11327698, 11336542, 11578973, 12105191, 12694408, 12727210, 15380450, 15533438, 17257588, 17509747, 18295514, 19145069, 19464346, 20092859, 9756852]
2. Egr1 (Early growth response protein 1) induces transcription of Prkcg [ExTRI, PAZAR, DoRothEA confidence D; PMID 10082522, 11149911, 11336542, 12694408, 18062928, 23091071]
3. Fos (Protein c-Fos) induces transcription of Prkcg [ExTRI; PMID 11698596, 7942278, 8504741, 8917435]
4. Myc (Myc proto-oncogene protein) induces transcription of Prkcg [ExTRI; PMID 15345217, 23550155, 9489489]
5. Jun (Transcription factor Jun) induces transcription of Prkcg [ExTRI; PMID 20444941, 7841543]
6. Sp3 (Transcription factor Sp3) induces transcription of Prkcg [ExTRI; PMID 11578973, 20462637]
7. Tp53 (Cellular tumor antigen p53) induces transcription of Prkcg [ExTRI; PMID 10614633, 9895308]
8. Ar (Androgen receptor) induces transcription of Prkcg [ExTRI; PMID 12958311]
9. Hr induces transcription of Prkcg [ExTRI; PMID 11877392]
10. Irf1 (Interferon regulatory factor 1) induces transcription of Prkcg [ExTRI; PMID 14530341]
11. Nfatc2 (Nuclear factor of activated T-cells, cytoplasmic 2) induces transcription of Prkcg [ExTRI; PMID 17398070]
12. Nkx2-2 induces transcription of Prkcg [ExTRI; PMID 19145069]
13. Nr3c1 (Glucocorticoid receptor) induces transcription of Prkcg [GEREDB; PMID 16319314]
14. Nr5a1 (Steroidogenic factor 1) induces transcription of Prkcg [ExTRI; PMID 9892016]
15. Pdx1 (Pancreas/duodenum homeobox protein 1) induces transcription of Prkcg [ExTRI; PMID 10426567]
16. Pitx2 (Pituitary homeobox 2) induces transcription of Prkcg [ExTRI; PMID 22120521]
17. Rela (Transcription factor p65) induces transcription of Prkcg [ExTRI; PMID 20462637]
18. Transcription factors without a cited paper, each regulates transcription of Prkcg: Ctcf, Ets1, Gata3, Stat1, Tfap2c [PAZAR, DoRothEA confidence D]; Rfx2 [HOCOMOCO, JASPAR, ReMap, DoRothEA confidence C]